peroxisome biogenesis disorder 6B
Mus musculus, Rat Genome Database disease ontology annotations

A peroxisomal biogenesis disorder that is characterized by the overlapping phenotypes of neonatal adrenoleukodystrophy and infantile Refsum disease and that has material basis in compound heterozygous mutation in the PEX10 gene on chromosome 1p36.

Identifier: DOID:0081435
Synonyms: PBD6B
Parent terms: is a autosomal recessive disease; is a peroxisomal biogenesis disorder
Evidence codes: ISO sequence orthology

Genes annotated directly (1):
- Pex10 (peroxisomal biogenesis factor 10): ISO from OMIM; ISO from ClinVar PMID:10527683
